Pathway: RNA polymerase - Paracoccus tegillarcae
KEGG pathway paro03020
Organism: Paracoccus tegillarcae (Prokaryotes > Bacteria > Alphaproteobacteria > Paracoccus)
The steps and any description are KEGG's general ones. This genome's genes are matched to them by orthology.
Class: Genetic Information Processing > Transcription

[Genes]
- rpoB (CUV01_10120): DNA-directed RNA polymerase subunit beta [K03043; EC 2.7.7.6]
- rpoC (CUV01_10125): DNA-directed RNA polymerase subunit beta' [K03046; EC 2.7.7.6]
- CUV01_03620: DNA-directed RNA polymerase subunit alpha [K03040; EC 2.7.7.6]
- CUV01_14575: DNA-directed RNA polymerase subunit omega [K03060; EC 2.7.7.6]
